Organism: Allium sativum
Source: MapMan bin assignment (PLAZA 5.0)

Genes assigned to this bin (3):
- Asa8G05315
- Asa2G06861
- Asa8G01932

MapMan bin: RNA processing > messenger ribonucleoparticle (mRNP) export > TREX-2 mRNP trafficking complex > scaffold component GANP/SAC3
Identifier: 16.10.2.1
Parent bin: RNA processing > messenger ribonucleoparticle (mRNP) export > TREX-2 mRNP trafficking complex
